D-alanine biosynthesis in Helicobacter cetorum MIT 00-7128

Class: Amino-acid biosynthesis. Proteins placed by automatic annotation (unreviewed entries).

Sub-pathway: D-alanine from L-alanine
Step 1 of 1: alanine racemase (EC 5.1.1.1). Genes: HCW_07485 (I0EP86)
  L-alanine = D-alanine [RHEA:20249]
